# Amino acid metabolism > degradation > branched-chain amino acid > leucine > hydroxymethylglutaryl-CoA lyase

Organism: Oryza brachyantha
Source: MapMan bin assignment (PLAZA 5.0)

Genes assigned to this bin (4):
LOC102714411, LOC102721217, OB0044G10230, OB01G20870

Identifier: 4.2.7.5.2
Parent bin: Amino acid metabolism > degradation > branched-chain amino acid > leucine
